# HIF-1 signaling pathway - Theropithecus gelada (gelada)
KEGG pathway tge04066
Organism: Theropithecus gelada (gelada) (Eukaryotes > Animals > Mammals > Primates)
Derived from the reference map by orthology, which does not show that the pathway is active here.
Class: Environmental Information Processing > Signal transduction

## Interactions and regulation (reference wiring, genes placed by orthology)
  Key: -> activation, -| inhibition, => induced expression, =| repressed expression, --- binding, -+- dissociation, ..> indirect effect, -/- lost interaction, ... state change.
  IL6 -> IL6R
  IL6R -> STAT3 (indirect effect)
  STAT3 => HIF1A
  IFNG -> IFNGR1/IFNGR2
  IFNGR1/IFNGR2 -> RELA/NFKB1 (indirect effect)
  RELA/NFKB1 => HIF1A
  EGF/IGF1 -> INSR group (INSR, EGFR, IGF1R, ERBB2)
  INSR group -> MAP2K1/MAP2K2; PIK3CA group (PIK3CA, PIK3CB, PIK3CD, PIK3R2, PIK3R3, PIK3R1) (indirect effect)
  MAP2K1/MAP2K2 -> MAPK3/MAPK1
  MAPK3/MAPK1 -> MKNK1/MKNK2
  MAPK3/MAPK1 -| EIF4EBP1
  MKNK1/MKNK2 -> EIF4E/EIF4E1B/EIF4E2
  EIF4EBP1 -| EIF4E/EIF4E1B/EIF4E2
  PIK3CA group -> AKT3/AKT2/AKT1
  AKT3/AKT2/AKT1 -> MTOR (indirect effect)
  MTOR -> RPS6KB2/RPS6KB1
  MTOR -| EIF4EBP1
  RPS6KB2/RPS6KB1 -> 112613792 [RP-S6e]
  Lipopolysaccharide -> TLR4
  TLR4 -> RELA/NFKB1 (indirect effect)
  the complex of VHL/VHLL + RBX1 + ELOB + ELOC/112606715 [ELOC] -| HIF1A (ubiquitination)
  Nitric oxide -| EGLN2/EGLN1/EGLN3
  EGLN2/EGLN1/EGLN3 -> HIF1A
  Oxygen -> EGLN2/EGLN1/EGLN3
  Fe2+ -> EGLN2/EGLN1/EGLN3
  the complex of ARNT + CREBBP/EP300 + HIF1A => TIMP1; LTBR; EPO; TFRC; VEGFA; FLT1; EGF; SERPINE1; ANGPT1/ANGPT2/ANGPT4; TEK; EDN1; NOS2; NOS3; HMOX1; NPPA; SLC2A1; PDK1; HK2 group (HK2, HK3, HK1, HKDC1); PFKP/PFKL/PFKM; GAPDH/112622275 [GAPDH]/112636351 [GAPDH]; ALDOB/ALDOC/112604485 [ALDO]; PGK1/PGK2; PFKFB3; LDHAL6A group (LDHAL6A, LDHA, LDHC, LDHAL6B, LDHB, 112605266 [LDH], 112613909 [LDH], 112624787 [LDH], 112634809 [LDH], 112636501 [LDH]); BCL2; CDKN1A/CDKN1B; ENO1 group (ENO1, ENO3, ENO2, 112620048 [ENO1_2_3], 112621107 [ENO1_2_3], 112624578 [ENO1_2_3])
  Ascorbate -> EGLN2/EGLN1/EGLN3
  2-Oxoglutarate -> EGLN2/EGLN1/EGLN3
  CYBB -> Superoxide
  Superoxide -> PLCG1/PLCG2
  PLCG1/PLCG2 -> Diacylglycerol; D-myo-Inositol 1,4,5-trisphosphate
  Diacylglycerol -> PRKCA/PRKCB/PRKCG
  PRKCA/PRKCB/PRKCG -> MTOR
  PRKCA/PRKCB/PRKCG -| EGLN2/EGLN1/EGLN3
  Calcium cation -> CAMK2B group (CAMK2B, CAMK2D, CAMK2A, CAMK2G)
  CAMK2B group -> CREBBP/EP300
  PDK1 -| PDHA1 group (PDHA1, PDHA2, PDHB, 112605030 [PDHA]) (phosphorylation)

## Genes
  112605266: L-lactate dehydrogenase B chain-like isoform X1 [K00016; EC 1.1.1.27]
  LDHAL6A (112606119): L-lactate dehydrogenase A-like 6A [K00016; EC 1.1.1.27]
  LDHA (112606355): LOW QUALITY PROTEIN: L-lactate dehydrogenase A chain-like [K00016; EC 1.1.1.27]
  LDHC (112606356): L-lactate dehydrogenase C chain isoform X1 [K00016; EC 1.1.1.27]
  112613909: L-lactate dehydrogenase B chain-like isoform X1 [K00016; EC 1.1.1.27]
  112624787: L-lactate dehydrogenase B chain-like isoform X1 [K00016; EC 1.1.1.27]
  LDHAL6B (112627364): L-lactate dehydrogenase A-like 6B isoform X1 [K00016; EC 1.1.1.27]
  LDHB (112634676): L-lactate dehydrogenase B chain isoform X1 [K00016; EC 1.1.1.27]
  112634809: L-lactate dehydrogenase B chain-like isoform X1 [K00016; EC 1.1.1.27]
  112636501: L-lactate dehydrogenase B chain-like isoform X1 [K00016; EC 1.1.1.27]
  112622275: glyceraldehyde-3-phosphate dehydrogenase-like isoform X1 [K00134; EC 1.2.1.12]
  GAPDH (112634812): glyceraldehyde-3-phosphate dehydrogenase isoform X1 [K00134; EC 1.2.1.12]
  112636351: glyceraldehyde-3-phosphate dehydrogenase-like isoform X1 [K00134; EC 1.2.1.12]
  112605030: pyruvate dehydrogenase E1 component subunit alpha, somatic form, mitochondrial-like [K00161; EC 1.2.4.1]
  PDHA1 (112615463): pyruvate dehydrogenase E1 component subunit alpha, somatic form, mitochondrial isoform X1 [K00161; EC 1.2.4.1]
  PDHA2 (112625013): pyruvate dehydrogenase E1 component subunit alpha, testis-specific form, mitochondrial isoform X1 [K00161; EC 1.2.4.1]
  PDHB (112617828): pyruvate dehydrogenase E1 component subunit beta, mitochondrial isoform X1 [K00162; EC 1.2.4.1]
  HMOX1 (112633215): heme oxygenase 1 [K00510; EC 1.14.14.18]
  HK2 (112604885): hexokinase-2 isoform X1 [K00844; EC 2.7.1.1]
  HK3 (112626931): hexokinase-3 [K00844; EC 2.7.1.1]
  HK1 (112631174): hexokinase-1 isoform X1 [K00844; EC 2.7.1.1]
  HKDC1 (112631439): putative hexokinase HKDC1 isoform X1 [K00844; EC 2.7.1.1]
  PFKP (112617401): ATP-dependent 6-phosphofructokinase, platelet type isoform X1 [K00850; EC 2.7.1.11]
  PFKL (112620269): ATP-dependent 6-phosphofructokinase, liver type isoform X1 [K00850; EC 2.7.1.11]
  PFKM (112634756): ATP-dependent 6-phosphofructokinase, muscle type isoform X1 [K00850; EC 2.7.1.11]
  PIK3CA (112618874): phosphatidylinositol 4,5-bisphosphate 3-kinase catalytic subunit alpha isoform [K00922; EC 2.7.1.153]
  PIK3CB (112619294): phosphatidylinositol 4,5-bisphosphate 3-kinase catalytic subunit beta isoform [K00922; EC 2.7.1.153]
  PIK3CD (112634042): phosphatidylinositol 4,5-bisphosphate 3-kinase catalytic subunit delta isoform [K00922; EC 2.7.1.153]
  PGK1 (112614988): phosphoglycerate kinase 1 isoform X1 [K00927; EC 2.7.2.3]
  PGK2 (112622972): phosphoglycerate kinase 2 [K00927; EC 2.7.2.3]
  PFKFB3 (112631149): 6-phosphofructo-2-kinase/fructose-2, 6-bisphosphatase 3 isoform X1 [K01103; EC 2.7.1.105, 3.1.3.46]
  PLCG1 (112632711): 1-phosphatidylinositol 4,5-bisphosphate phosphodiesterase gamma-1 [K01116; EC 3.1.4.11]
  112604485: uncharacterized protein LOC112604485 [K01623; EC 4.1.2.13]
  ALDOB (112608229): fructose-bisphosphate aldolase B [K01623; EC 4.1.2.13]
  ALDOC (112609378): fructose-bisphosphate aldolase C [K01623; EC 4.1.2.13]
  ENO1 (112608045): alpha-enolase isoform X1 [K01689; EC 4.2.1.11]
  ENO3 (112609016): beta-enolase isoform X1 [K01689; EC 4.2.1.11]
  112620048: alpha-enolase-like isoform X1 [K01689; EC 4.2.1.11]
  112621107: alpha-enolase-like isoform X1 [K01689; EC 4.2.1.11]
  112624578: alpha-enolase-like [K01689; EC 4.2.1.11]
  ENO2 (112635583): gamma-enolase isoform X1 [K01689; EC 4.2.1.11]
  BCL2 (112611529): apoptosis regulator Bcl-2 isoform X1 [K02161]
  NFKB1 (112624752): nuclear factor NF-kappa-B p105 subunit isoform X1 [K02580]
  PIK3R2 (112612001): phosphatidylinositol 3-kinase regulatory subunit beta isoform X1 [K02649]
  PIK3R3 (112614522): phosphatidylinositol 3-kinase regulatory subunit gamma isoform X1 [K02649]
  PIK3R1 (112625914): phosphatidylinositol 3-kinase regulatory subunit alpha isoform X1 [K02649]
  PRKCA (112609643): protein kinase C alpha type [K02677; EC 2.7.11.13]
  112613792: 40S ribosomal protein S6-like isoform X1 [K02991]
  LTBR (112635097): tumor necrosis factor receptor superfamily member 3 isoform X1 [K03159]
  EIF4E (112624459): translation initiation factor 4E [K03259]
  EIF4E1B (112626586): translation initiation factor 4E [K03259]
  EIF4E2 (112635985): translation initiation factor 4E [K03259]
  RBX1 (112633503): E3 ubiquitin-protein ligase RBX1 isoform X1 [K03868; EC 2.3.2.32]
  CUL2 (112631654): cullin-2 isoform X1 [K03870]
  VHL (112618302): von Hippel-Lindau disease tumor suppressor isoform X1 [K03871]
  VHLL (112620309): LOW QUALITY PROTEIN: von Hippel-Lindau-like protein [K03871]
  112606715: elongin-C-like [K03872]
  ELOC (112630552): elongin-C isoform X1 [K03872]
  ELOB (112614355): elongin-B [K03873]
  SERPINE1 (112620079): plasminogen activator inhibitor 1 isoform X1 [K03982]
  EGF (112624610): pro-epidermal growth factor isoform X1 [K04357]
  EGFR (112620091): epidermal growth factor receptor isoform X1 [K04361; EC 2.7.10.1]
  MAP2K1 (112627624): dual specificity mitogen-activated protein kinase kinase 1 isoform X1 [K04368; EC 2.7.12.2]
  MAP2K2 (112612394): LOW QUALITY PROTEIN: dual specificity mitogen-activated protein kinase kinase 2 [K04369; EC 2.7.12.2]
  MAPK3 (112614214): mitogen-activated protein kinase 3 isoform X1 [K04371; EC 2.7.11.24]
  MAPK1 (112632792): mitogen-activated protein kinase 1 isoform X1 [K04371; EC 2.7.11.24]
  MKNK1 (112606886): MAP kinase-interacting serine/threonine-protein kinase 1 isoform X1 [K04372; EC 2.7.11.1]
  MKNK2 (112612712): MAP kinase-interacting serine/threonine-protein kinase 2 isoform X1 [K04372; EC 2.7.11.1]
  AKT3 (112609286): RAC-gamma serine/threonine-protein kinase isoform X1 [K04456; EC 2.7.11.1]
  AKT2 (112612288): RAC-beta serine/threonine-protein kinase isoform X1 [K04456; EC 2.7.11.1]
  AKT1 (112629473): RAC-alpha serine/threonine-protein kinase isoform X1 [K04456; EC 2.7.11.1]
  CREBBP (112614062): CREB-binding protein isoform X1 [K04498; EC 2.3.1.48]
  EP300 (112632825): histone acetyltransferase p300 isoform X1 [K04498; EC 2.3.1.48]
  CAMK2B (112621751): calcium/calmodulin-dependent protein kinase type II subunit beta isoform X1 [K04515; EC 2.7.11.17]
  CAMK2D (112624412): calcium/calmodulin-dependent protein kinase type II subunit delta isoform X1 [K04515; EC 2.7.11.17]
  CAMK2A (112625819): calcium/calmodulin-dependent protein kinase type II subunit alpha isoform X1 [K04515; EC 2.7.11.17]
  CAMK2G (112631191): calcium/calmodulin-dependent protein kinase type II subunit gamma isoform X1 [K04515; EC 2.7.11.17]
  INSR (112613164): insulin receptor isoform X1 [K04527; EC 2.7.10.1]
  IFNG (112634767): interferon gamma [K04687]
  RPS6KB2 (112607060): ribosomal protein S6 kinase beta-2 isoform X1 [K04688; EC 2.7.11.1]
  RPS6KB1 (112609664): ribosomal protein S6 kinase beta-1 isoform X1 [K04688; EC 2.7.11.1]
  STAT3 (112608953): signal transducer and activator of transcription 3 isoform X1 [K04692]
  RELA (112605794): transcription factor p65 isoform X1 [K04735]
  IL6R (112626795): interleukin-6 receptor subunit alpha isoform X1 [K05055]
  ERBB2 (112608971): receptor tyrosine-protein kinase erbB-2 [K05083; EC 2.7.10.1]
  IGF1R (112628505): insulin-like growth factor 1 receptor isoform X1 [K05087; EC 2.7.10.1]
  FLT1 (112610885): vascular endothelial growth factor receptor 1 isoform X1 [K05096; EC 2.7.10.1]
  TEK (112608598): angiopoietin-1 receptor isoform X1 [K05121; EC 2.7.10.1]
  IFNGR1 (112622388): interferon gamma receptor 1 isoform X1 [K05132]
  IFNGR2 (112620311): interferon gamma receptor 2 [K05133]
  IL6 (112621592): interleukin-6 isoform X1 [K05405]
  EPO (112621270): erythropoietin isoform X1 [K05437]
  VEGFA (112622794): vascular endothelial growth factor A isoform X1 [K05448]
  IGF1 (112635504): insulin-like growth factor I isoform X1 [K05459]
  ANGPT1 (112630669): angiopoietin-1 isoform X1 [K05465]
  ANGPT2 (112629962): angiopoietin-2 isoform X1 [K05466]
  ANGPT4 (112633366): angiopoietin-4 isoform X1 [K05467]
  PLCG2 (112614034): 1-phosphatidylinositol 4,5-bisphosphate phosphodiesterase gamma-2 [K05859; EC 3.1.4.11]
  TFRC (112617270): transferrin receptor protein 1 isoform X1 [K06503]
  CDKN1B (112634261): cyclin-dependent kinase inhibitor 1B isoform X1 [K06624]
  CDKN1A (112623750): cyclin-dependent kinase inhibitor 1 isoform X1 [K06625]
  MTOR (112623568): serine/threonine-protein kinase mTOR [K07203; EC 2.7.11.1]
  EIF4EBP1 (112630672): eukaryotic translation initiation factor 4E-binding protein 1 [K07205]
  SLC2A1 (112630294): solute carrier family 2, facilitated glucose transporter member 1 [K07299]
  HIF1A (112629175): hypoxia-inducible factor 1-alpha isoform X1 [K08268]
  EPAS1 (112636912): endothelial PAS domain-containing protein 1 isoform X1 [K09095]
  ARNT (112620303): aryl hydrocarbon receptor nuclear translocator isoform X1 [K09097]
  EGLN2 (112612417): egl nine homolog 2 isoform X1 [K09592; EC 1.14.11.29]
  EGLN1 (112623067): egl nine homolog 1 [K09592; EC 1.14.11.29]
  EGLN3 (112629359): egl nine homolog 3 isoform X1 [K09592; EC 1.14.11.29]
  TLR4 (112608006): toll-like receptor 4 [K10160]
  PDK1 (112635987): pyruvate dehydrogenase (acetyl-transferring) kinase isozyme 1, mitochondrial [K12077; EC 2.7.11.2]
  NPPA (112617020): natriuretic peptides A isoform X1 [K12334]
  NOS2 (112609895): nitric oxide synthase, inducible [K13241; EC 1.14.13.39]
  NOS3 (112620359): nitric oxide synthase, endothelial isoform X1 [K13242; EC 1.14.13.39]
  EDN1 (112623785): endothelin-1 [K16366]
  TIMP1 (112616123): metalloproteinase inhibitor 1 [K16451]
  PRKCB (112614190): protein kinase C beta type isoform X1 [K19662; EC 2.7.11.13]
  PRKCG (112613317): protein kinase C gamma type [K19663; EC 2.7.11.13]
  CYBB (112615360): NADPH oxidase 2 [K21421; EC 1.-.-.-]
